# Folate biosynthesis - Chlamydia gallinacea
KEGG pathway cgz00790
Organism: Chlamydia gallinacea (Prokaryotes > Bacteria > Chlamydiota > Chlamydia)
Derived from the reference map by orthology, which does not show that the pathway is active here.
Class: Metabolism > Metabolism of cofactors and vitamins

## Tetrahydrofolate biosynthesis, mediated by ribA and trpF, GTP => THF (module M00840, partly present)
1) GTP => 2,5-Diamino-6-(5-phospho-D-ribosylamino)pyrimidin-4(3H)-one. GTP + 4 H2O <=> Formate + 2,5-Diamino-6-(5-phospho-D-ribosylamino)pyrimidin-4(3H)-one + 2 Orthophosphate (R00425, EC 3.5.4.25). Catalysed by 3,4-dihydroxy 2-butanone 4-phosphate synthase / GTP cyclohydrolase II: M787_001310.
2) 2,5-Diamino-6-(5-phospho-D-ribosylamino)pyrimidin-4(3H)-one => Dihydroneopterin phosphate. Reaction R11072. No gene is listed for this step.
3) Dihydroneopterin phosphate => 7,8-Dihydroneopterin. Reaction R04621. No gene is listed for this step.
4) 7,8-Dihydroneopterin => 6-(Hydroxymethyl)-7,8-dihydropterin. 7,8-Dihydroneopterin <=> Glycolaldehyde + 6-(Hydroxymethyl)-7,8-dihydropterin (R03504, EC 4.1.2.25). Catalysed by 7,8-dihydroneopterin aldolase/epimerase/oxygenase: M787_001845.
5) 6-(Hydroxymethyl)-7,8-dihydropterin => 6-Hydroxymethyl-7,8-dihydropterin diphosphate. ATP + 6-(Hydroxymethyl)-7,8-dihydropterin <=> AMP + 6-Hydroxymethyl-7,8-dihydropterin diphosphate (R03503, EC 2.7.6.3). Catalysed by 2-amino-4-hydroxy-6-hydroxymethyldihydropteridine diphosphokinase / dihydropteroate synthase: M787_001840.
6) From the product of step 4: 6-(Hydroxymethyl)-7,8-dihydropterin => Dihydropteroate. 6-(Hydroxymethyl)-7,8-dihydropterin + 4-Aminobenzoate <=> Dihydropteroate + H2O (R03066, EC 2.5.1.15). Catalysed by 2-amino-4-hydroxy-6-hydroxymethyldihydropteridine diphosphokinase / dihydropteroate synthase: M787_001840.
7) From the product of step 5: 6-Hydroxymethyl-7,8-dihydropterin diphosphate => Dihydropteroate. 6-Hydroxymethyl-7,8-dihydropterin diphosphate + 4-Aminobenzoate <=> Diphosphate + Dihydropteroate (R03067, EC 2.5.1.15). Catalysed by 2-amino-4-hydroxy-6-hydroxymethyldihydropteridine diphosphokinase / dihydropteroate synthase: M787_001840.
8) Dihydropteroate => Dihydrofolate. ATP + Dihydropteroate + L-Glutamate <=> ADP + Orthophosphate + Dihydrofolate (R02237, EC 6.3.2.12, 6.3.2.17). Catalysed by dihydrofolate synthase / folylpolyglutamate synthase: M787_001830.
9) Dihydrofolate <=> Tetrahydrofolate. Tetrahydrofolate + NAD+ <=> Dihydrofolate + NADH + H+ (R00936, EC 1.5.1.3). Catalysed by dihydrofolate reductase: M787_001835. Alternatively: Tetrahydrofolate + NADP+ <=> Dihydrofolate + NADPH + H+ (R00939, EC 1.5.1.3). Catalysed by dihydrofolate reductase: M787_001835.

## Further reactions
  7,8-Dihydroneopterin => 7,8-Dihydroxanthopterin. 7,8-Dihydroneopterin + Oxygen <=> 7,8-Dihydroxanthopterin + Formate + Glycolaldehyde (R11037, EC 1.13.11.81). Catalysed by 7,8-dihydroneopterin aldolase/epimerase/oxygenase: M787_001845.
  7,8-Dihydroneopterin <=> 7,8-Dihydromonapterin (R11073, EC 5.1.99.8). Catalysed by 7,8-dihydroneopterin aldolase/epimerase/oxygenase: M787_001845.
  Dihydrofolate <=> Folate. Dihydrofolate + NAD+ <=> Folate + NADH + H+ (R02235, EC 1.5.1.3). Catalysed by dihydrofolate reductase: M787_001835.
  Folate => Tetrahydrofolate. Tetrahydrofolate + 2 NAD+ <=> Folate + 2 NADH + 2 H+ (R00937, EC 1.5.1.3). Catalysed by dihydrofolate reductase: M787_001835.
  Tetrahydrofolate <=> THF-L-glutamate. ATP + Tetrahydrofolate + L-Glutamate <=> ADP + Orthophosphate + THF-L-glutamate (R00942, EC 6.3.2.17). Catalysed by dihydrofolate synthase / folylpolyglutamate synthase: M787_001830.
  Folate => Tetrahydrofolate. Tetrahydrofolate + 2 NADP+ <=> Folate + 2 NADPH + 2 H+ (R00940, EC 1.5.1.3). Catalysed by dihydrofolate reductase: M787_001835.
  Dihydrofolate <=> Folate. Dihydrofolate + NADP+ <=> Folate + NADPH + H+ (R02236, EC 1.5.1.3). Catalysed by dihydrofolate reductase: M787_001835.
  7,8-Dihydrobiopterin => Tetrahydrobiopterin. Tetrahydrobiopterin + NADP+ <=> 7,8-Dihydrobiopterin + NADPH + H+ (R11765, EC 1.5.1.3). Catalysed by dihydrofolate reductase: M787_001835.
  THF-polyglutamate <=> THF-polyglutamate. ATP + THF-polyglutamate(n) + L-Glutamate <=> ADP + Orthophosphate + THF-polyglutamate(n+1) (R04241, EC 6.3.2.17). Catalysed by dihydrofolate synthase / folylpolyglutamate synthase: M787_001830.

## Compounds on the reference map, across all species
GTP; Tetrahydrofolate; 5-Phospho-alpha-D-ribose 1-diphosphate; 4-Hydroxybenzoate; Chorismate; Glycolaldehyde; Dihydrobiopterin; Tetrahydrobiopterin; Dihydrofolate; Folate; 4-Aminobenzoate; Sepiapterin; Dihydropteroate; 5,6,7,8-Tetrahydromethanopterin; 6-(Hydroxymethyl)-7,8-dihydropterin; 2,5-Diamino-6-(5-phospho-D-ribosylamino)pyrimidin-4(3H)-one; Pyrimidodiazepine; 7,8-Dihydrobiopterin; THF-polyglutamate; 6-Pyruvoyltetrahydropterin; 6-Lactoyl-5,6,7,8-tetrahydropterin; 6-Hydroxymethyl-7,8-dihydropterin diphosphate; 7,8-Dihydroneopterin; 7,8-Dihydroneopterin 3'-triphosphate; Formamidopyrimidine nucleoside triphosphate; 2,5-Diaminopyrimidine nucleoside triphosphate; Molybdopterin; Dihydroneopterin phosphate; Neopterin; 7,8-Dihydromethanopterin; 2,5-Diamino-6-(5'-triphosphoryl-3',4'-trihydroxy-2'-oxopentyl)-amino-4-oxopyrimidine; Biopterin; THF-L-glutamate; 4-Amino-4-deoxychorismate; 4a-Hydroxytetrahydrobiopterin; 7-Cyano-7-carbaguanine; 7-Aminomethyl-7-carbaguanine; Molybdoenzyme molybdenum cofactor; Precursor Z; Tetrahydrosarcinapterin; Adenylated molybdopterin; Guanylyl molybdenum cofactor; 6-Carboxy-5,6,7,8-tetrahydropterin; 7-Carboxy-7-carbaguanine; L-threo-Tetrahydrobiopterin; 4-(beta-D-Ribofuranosyl)aniline 5'-phosphate; N-[(7,8-Dihydropterin-6-yl)methyl]-4-(beta-D-ribofuranosyl)aniline 5'-phosphate; 7,8-Dihydroneopterin 2'-phosphate; 7,8-Dihydroneopterin 2',3'-cyclic phosphate; 5,6,7,8-Tetrahydromonapterin; 7,8-Dihydromonapterin; 7,8-Dihydroxanthopterin; 7,8-Dihydromonapterin 3'-triphosphate; 4-(beta-D-Ribofuranosyl)phenol 5'-phosphate; (8S)-3',8-Cyclo-7,8-dihydroguanosine 5'-triphosphate; Cytidylyl molybdenum cofactor; Thio-molybdenum cofactor; 6-(1'-Hydroxy-2'-oxopropyl)-tetrahydropterin

## Related pathways
  Purine metabolism; Phenylalanine, tyrosine and tryptophan biosynthesis; One carbon pool by folate; Methane metabolism
